# RNA degradation - Chitinophaga oryzae
KEGG pathway coy03018
Organism: Chitinophaga oryzae (Prokaryotes > Bacteria > Bacteroidota > Chitinophaga)
Derived from the reference map by orthology, which does not show that the pathway is active here.
Class: Genetic Information Processing > Folding, sorting and degradation

## Genes
  eno (HF329_23070): phosphopyruvate hydratase [K01689; EC 4.2.1.11]
  HF329_18990: polyribonucleotide nucleotidyltransferase [K00962; EC 2.7.7.8]
  HF329_06645: DEAD/DEAH box helicase [K11927; EC 5.6.2.7]
  HF329_28820: DEAD/DEAH box helicase [K11927; EC 5.6.2.7]
  HF329_30670: DEAD/DEAH box helicase [K11927; EC 5.6.2.7]
  HF329_02210: DEAD/DEAH box helicase [K05592; EC 5.6.2.7]
  HF329_02805: DEAD/DEAH box helicase [K05592; EC 5.6.2.7]
  HF329_22625: RecQ family ATP-dependent DNA helicase [K03654; EC 5.6.2.4]
  recQ (HF329_25230): DNA helicase RecQ [K03654; EC 5.6.2.4]
  rho (HF329_24060): transcription termination factor Rho [K03628]
  rny (HF329_28985): ribonuclease Y [K18682; EC 3.1.-.-]
  pfkA (HF329_33440): 6-phosphofructokinase [K00850; EC 2.7.1.11]
  dnaK (HF329_32725): molecular chaperone DnaK [K04043]
  groL (HF329_16195): chaperonin GroEL [K04077; EC 5.6.1.7]
  groL (HF329_21135): chaperonin GroEL [K04077; EC 5.6.1.7]
  ppk1 (HF329_06850): polyphosphate kinase 1 [K00937; EC 2.7.4.1]
  ppk1 (HF329_22270): polyphosphate kinase 1 [K00937; EC 2.7.4.1]
  HF329_00890: HD domain-containing protein [K00970; EC 2.7.7.19]
